L-methionine biosynthesis via de novo pathway in Eubacterium pyruvativorans

Class: Amino-acid biosynthesis. Proteins placed by automatic annotation (unreviewed entries).

Sub-pathway: L-homoserine from L-aspartate
Step 1 of 3: aspartate kinase (EC 2.7.2.4). Genes: SAMN05216508_103129 (A0A1I7FSQ4)
  L-aspartate + ATP = 4-phospho-L-aspartate + ADP [RHEA:23776]
Step 3 of 3: homoserine dehydrogenase (EC 1.1.1.3). Genes: SAMN05216508_10442 (A0A1I7FZL3)
  L-homoserine + NADP(+) = L-aspartate 4-semialdehyde + NADPH + H(+) [RHEA:15761]

Sub-pathway: L-methionine from L-homocysteine (MetH route)
Step 1 of 1: methionine synthase (EC 2.1.1.13). Genes: SAMN05216508_10551 (A0A1I7G851)
  (6S)-5-methyl-5,6,7,8-tetrahydrofolate + L-homocysteine = (6S)-5,6,7,8-tetrahydrofolate + L-methionine [RHEA:11172]

Sub-pathway: O-acetyl-L-homoserine from L-homoserine
Step 1 of 1: homoserine O-acetyltransferase (EC 2.3.1.31). Genes: metAA (SAMN05216508_10648, A0A1I7GE19)
  L-homoserine + acetyl-CoA = O-acetyl-L-homoserine + CoA [RHEA:13701]
